Gut microbiome atlas model msp_1095: Riboflavin metabolism
Organism: unclassified Candidatus Gastranaerophilales (metagenomic species pangenome msp_1095)
10 reactions.
The model file names no subsystems; reactions are grouped by the subsystem or pathway that their identifiers have in BiGG, VMH, KEGG or MetaCyc, so a group may be only a fragment of its pathway.

reaction | equation | compartment | EC | gene rule | PMID
rxn00300: GTP 7,8-8,9-dihydrolase (pyrophosphate-forming) | 3 H2O + GTP -> PPi + Formate + H+ + 2,5-Diamino-6-(5'-phosphoribosylamino)-4-pyrimidineone | cytosol | 3.5.4.25 | - | -
rxn02475: 2,5-Diamino-6-hydroxy-4-(5-phosphoribosylamino)-pyrimidine | H2O + H+ + 2,5-Diamino-6-(5'-phosphoribosylamino)-4-pyrimidineone -> NH3 + 5-Amino-6--5-phosphoribosylaminouracil | cytosol | 3.5.4.26 | - | -
rxn02474: 5-amino-6-(5-phosphoribitylamino)uracil:NADP+ 1'-oxidoreductase | NADPH + H+ + 5-Amino-6--5-phosphoribosylaminouracil -> NADP + 5-Amino-6--5-phosphoribitylaminouracil | cytosol | 1.1.1.193 | - | -
rxn05039: pyrimidine phosphatase | H2O + 5-Amino-6--5-phosphoribitylaminouracil -> Phosphate + H+ + 4--1-D-Ribitylamino-5-aminouracil | cytosol | 3.1.3.- | - | -
rxn03080: 6,7-Dimethyl-8-(1-D-ribityl)lumazine:6,7-dimethyl-8-(1-D-ribityl) | 4--1-D-Ribitylamino-5-aminouracil + 3-4-dihydroxy-2-butanone4-phosphate <-> 2 H2O + Phosphate + H+ + 6-7-Dimethyl-8--1-D-ribityllumazine | cytosol | 2.5.1.9 | - | -
rxn00048: 6,7-Dimethyl-8-(1-D-ribityl)lumazine:6,7-dimethyl-8-(1-D-ribityl) | 2 6-7-Dimethyl-8--1-D-ribityllumazine -> Riboflavin + 4--1-D-Ribitylamino-5-aminouracil | cytosol | 2.5.1.9 | - | -
rxn00392: ATP:riboflavin 5'-phosphotransferase | ATP + Riboflavin -> ADP + FMN | cytosol | 2.7.1.26 | - | -
rxn00122: ATP:FMN adenylyltransferase | ATP + FMN -> PPi + FAD | cytosol | 2.7.7.2 | - | -
rxn00391: Riboflavin-5-phosphate phosphohydrolase (acid optimum) | H2O + FMN -> Phosphate + H+ + Riboflavin | cytosol | 3.1.3.2 | - | -
rxn05040: 3,4-Dihydroxy-2-butanone 4-phosphate synthase | D-Ribulose5-phosphate -> Formate + H+ + 3-4-dihydroxy-2-butanone4-phosphate | cytosol | 4.1.99.12 | - | -